Protein ubiquitination in Rhipicephalus microplus

Class: Protein modification. Proteins placed by automatic annotation (unreviewed entries).

Other members. Genes: POSH (A0A0B4PMH4)
